Organism: Triticum aestivum
Source: MapMan bin assignment (PLAZA 5.0)

Genes assigned to this bin (9):
LOC123164379, LOC123154272, LOC123164382, LOC123097675, LOC123149880, LOC123092326, LOC123161470, LOC123160399, LOC123085669

MapMan bin: Chromatin organisation > post-translational histone modification > histone lysine methylation > class-I histone methyltransferase activities > PRC2 histone methylation complex > VRN/FIS/EMF core subcomplexes > catalytic component CLF/SWN/MEA
Identifier: 12.3.3.2.1.1.4
Parent bin: Chromatin organisation > post-translational histone modification > histone lysine methylation > class-I histone methyltransferase activities > PRC2 histone methylation complex > VRN/FIS/EMF core subcomplexes
